Organism: Natronoglycomyces albus DSM 106290, genome GCF_016925535.1 (Actinomycetota); 6 of 9 orthologous groups of one pathway present.

- UbiA, 4-hydroxybenzoate polyprenyltransferase (COG0382; EC 2.5.1.39): JQS30_RS02505 (WP_246498017.1, 310 aa)
- UbiD, 3-polyprenyl-4-hydroxybenzoate decarboxylase catalytic subunit (COG0043; EC 4.1.1.98): JQS30_RS02510 (WP_213171830.1, 485 aa)
- UbiX, 3-polyprenyl-4-hydroxybenzoate decarboxylase partner subunit (COG0163; EC 2.5.1.129): JQS30_RS02515 (WP_213171831.1, 217 aa)
- UbiH, 2-polyprenyl-6-methoxyphenol hydroxylase (COG0654; EC 1.14.13.240): JQS30_RS10220 (WP_213170185.1, 374 aa), JQS30_RS10465 (WP_213170227.1, 391 aa)
- AarF, Probable protein kinase of UbiI (COG0661): JQS30_RS03840 (WP_213172072.1, 442 aa)
- UbiG, 2-polyprenyl-6-hydroxyphenol methylase (COG2227; EC 2.1.1.222): JQS30_RS10055 (WP_213170153.1, 217 aa), JQS30_RS10440 (WP_246497862.1, 267 aa)
Not found in this genome: UbiC (COG3161), COQ7 (COG2941), COQ4 (COG5031)

Pathway or system: Ubiquinone biosynthesis.
